Organism: Cytobacillus firmus. Proteins placed by automatic annotation (unreviewed entries).

Member: N-acetylglucosaminyldiphosphoundecaprenol N-acetyl-beta-D-mannosaminyltransferase (EC 2.4.1.187). Genes: DFO70_108328 (A0A366JSG2)
  UDP-N-acetyl-alpha-D-mannosamine + N-acetyl-alpha-D-glucosaminyl-di-trans,octa-cis-undecaprenyl diphosphate = N-acetyl-beta-D-mannosaminyl-(1->4)-N-acetyl-alpha-D-glucosaminyl di-trans,octa-cis-undecaprenyl diphosphate + UDP + H(+) [RHEA:16053]

Pathway: teichoic acid biosynthesis (cell wall biogenesis) in Cytobacillus firmus.
